Pathway: Vancomycin resistance - Dietzia kunjamensis
KEGG pathway dkn01502
Organism: Dietzia kunjamensis (Prokaryotes > Bacteria > Actinomycetota > Dietzia)
Projected from a reference pathway through KEGG orthologs, so not all of it need apply to this organism.
Class: Human Diseases > Drug resistance: antimicrobial

Vancomycin (VCM) is a glycopeptide antibiotic agent that inhibits the synthesis of peptidolgycan in the production of bacterial cell walls. It is active in most Gram-positive bacteria and acts by binding to the D-Ala-D-Ala C-terminus of pentapeptide, thus blocking the addition of subunits to the peptidoglycan backbone. The resistance to VCM was first described among enterococci in the late 1980s in Europe. Subsequently, vancomycin-resistant enteococci (VRE) have been observed in many countries. The genes encoding resistance are carried on plasmids that can tranfer themselves from cell to cell and on tranponsons that can jump from plamids to the chromosome. Up to now, at least six resistance operon types are characterized, namely VanA, VanB, VanC, VanD, VanE and VanG. The VanA and VanB operons are detected on plasmids or in the chromosome, whereas the rest are found in the chromosome. In addition, Streptomyces, which is non-pathogenic, non-glycopeptide-producing actinomycete, also shows high-level resistance to VCM. In Streptomyces, novel genes (vanK and vanJ) are characterized with no counterparts found in the resistance clusters of pathogenic bacteria. The expression of vancomycin resistance pathway is induced by the VanS-VanR two component system, and D-Ala-D-Lac or D-Ala-D-Ser dipsipeptides are formed in place of D-Ala-D-Ala dipeptide. Thus, VCM cannot bind to pentadepsipeptide[D-Lac] or pentadepsipeptide[D-Ser]. The D-Ala-D-Lac variation shows high levels of resistance to VCM, especially in VanA type, wheras the D-Ala-D-Ser variation shows low levels of resistance. The modified pepidoglycan can interact with cross-linking enzymes (PBPs), thus cell wall is successfully formed.

## Genes
- NHB83_08880: D-alanine--D-alanine ligase [K01921; EC 6.3.2.4]
- alr (NHB83_03895): alanine racemase [K01775; EC 5.1.1.1]
- NHB83_06205: UDP-N-acetylmuramoyl-tripeptide--D-alanyl-D-alanine ligase [K01929; EC 6.3.2.10]
- mraY (NHB83_06210): phospho-N-acetylmuramoyl-pentapeptide-transferase [K01000; EC 2.7.8.13]
- murG (NHB83_06225): undecaprenyldiphospho-muramoylpentapeptide beta-N-acetylglucosaminyltransferase [K02563; EC 2.4.1.227]
